XMP biosynthesis via de novo pathway in Bisgaardia hudsonensis

Class: Purine metabolism. Proteins placed by automatic annotation (unreviewed entries).

Sub-pathway: XMP from IMP
Step 1 of 1: IMP dehydrogenase (EC 1.1.1.205). Genes: guaB (EV697_1032, A0A4R2MXM4)
  IMP + NAD(+) + H2O = XMP + NADH + H(+) [RHEA:11708]
